Fatty acid activation in Microbacterium ginsengisoli DSM 18659
Subsystem of EMBL GEMs Microbacterium ginsengisoli DSM 18659, a genome-scale metabolic model of Microbacterium ginsengisoli DSM 18659. It holds 3 reactions and 5 genes.
The model file names no subsystems; reactions are grouped by the subsystem or pathway that their identifiers have in BiGG, VMH, KEGG or MetaCyc, so a group may be only a fragment of its pathway.

- ATP + CoA + Hexadecanoate (n-C16:0) -> AMP + Palmitoyl-CoA (n-C16:0CoA) + Diphosphate in the cytosol. Fatty acid  CoA ligase  hexadecanoate (EC 6.2.1.3), encoded by RR49_RS06090 or RR49_RS06250 or RR49_RS09635 or RR49_RS12420 or WP_052672009.1.
- ATP + CoA + Hexadecenoate (n-C16:1) -> AMP + Hexadecenoyl-CoA (n-C16:1CoA) + Diphosphate in the cytosol. Fatty acid  CoA ligase  hexadecenoate, encoded by RR49_RS09635 or RR49_RS12420 or WP_052672009.1.
- ATP + CoA + Octadecenoate (n-C18:1) -> AMP + Octadecenoyl-CoA (n-C18:1CoA) + Diphosphate in the cytosol. Fatty acid  CoA ligase  octadecenoate, encoded by RR49_RS09635 or RR49_RS12420 or WP_052672009.1.